Selenocysteinyl-tRNA(Sec) biosynthesis in Stakelama tenebrarum

Class: Aminoacyl-tRNA biosynthesis. Proteins placed by automatic annotation (unreviewed entries).

Sub-pathway: L-seryl-tRNA(Sec) from L-serine and tRNA(Sec)
Step 1 of 1: serine--tRNA ligase (EC 6.1.1.11). Genes: serS (G5C33_11865, A0A6G6Y749)
  tRNA(Sec) + L-serine + ATP = L-seryl-tRNA(Sec) + AMP + diphosphate + H(+) [RHEA:42580]
  tRNA(Ser) + L-serine + ATP = L-seryl-tRNA(Ser) + AMP + diphosphate + H(+) [RHEA:12292]
